Organism: Neisseria flavescens NRL30031/H210. Proteins placed by automatic annotation (unreviewed entries).

Sub-pathway: L-tryptophan from chorismate
Step 2 of 5: anthranilate phosphoribosyltransferase (EC 2.4.2.18). Genes: trpD (NEIFLAOT_00170, C0EJT0)
  N-(5-phospho-beta-D-ribosyl)anthranilate + diphosphate = 5-phospho-alpha-D-ribose 1-diphosphate + anthranilate [RHEA:11768]
Step 3 of 5: phosphoribosylanthranilate isomerase (EC 5.3.1.24). Genes: trpF (NEIFLAOT_01299, C0EMX2)
  N-(5-phospho-beta-D-ribosyl)anthranilate = 1-(2-carboxyphenylamino)-1-deoxy-D-ribulose 5-phosphate [RHEA:21540]
Step 4 of 5: indole-3-glycerol-phosphate synthase (EC 4.1.1.48). Genes: trpC (NEIFLAOT_01913, C0EPM3)
  1-(2-carboxyphenylamino)-1-deoxy-D-ribulose 5-phosphate + H(+) = (1S,2R)-1-C-(indol-3-yl)glycerol 3-phosphate + CO2 + H2O [RHEA:23476]
Step 5 of 5: tryptophan synthase (EC 4.2.1.20). Genes: trpB (NEIFLAOT_01296, C0EMW9), trpA (NEIFLAOT_01680, C0ENZ1)
  (1S,2R)-1-C-(indol-3-yl)glycerol 3-phosphate + L-serine = D-glyceraldehyde 3-phosphate + L-tryptophan + H2O [RHEA:10532]

Pathway: L-tryptophan biosynthesis (amino-acid biosynthesis) in Neisseria flavescens NRL30031/H210.
